Organism: Elaeis guineensis
Source: MapMan bin assignment (PLAZA 5.0)

Subgroup 1 (3):
p5.00_sc00001_p0089, p5.00_sc00018_p0155, p5.00_sc00039_p0154

Subgroup 2 (2):
p5.00_sc00004_p0063, p5.00_sc00332_p0001

Cytosolic (2):
p5.00_sc00148_p0024, p5.00_sc00867_p0002

MapMan bin: Lipid metabolism > glycerolipid biosynthesis > triacylglycerol > acyl-CoA:diacylglycerol acyltransferase activities
Identifier: 5.2.3.1
Parent bin: Lipid metabolism > glycerolipid biosynthesis > triacylglycerol
Child terms with annotated genes: Lipid metabolism > glycerolipid biosynthesis > triacylglycerol > acyl-CoA:diacylglycerol acyltransferase activities > acyl-CoA:diacylglycerol acyltransferase (DGAT1) (3); Lipid metabolism > glycerolipid biosynthesis > triacylglycerol > acyl-CoA:diacylglycerol acyltransferase activities > acyl-CoA:diacylglycerol acyltransferase (DGAT2) (2); Lipid metabolism > glycerolipid biosynthesis > triacylglycerol > acyl-CoA:diacylglycerol acyltransferase activities > cytosolic acyl-CoA:diacylglycerol acyltransferase (DGAT3) (2)
